AMP biosynthesis via de novo pathway in Phocicoccus pinnipedialis

Class: Purine metabolism. Proteins placed by automatic annotation (unreviewed entries).

Sub-pathway: AMP from IMP
Step 1 of 2: adenylosuccinate synthase (EC 6.3.4.4). Genes: purA (JEOPIN946_00457, A0A6V7R4I9)
  IMP + L-aspartate + GTP = N(6)-(1,2-dicarboxyethyl)-AMP + GDP + phosphate + 2 H(+) [RHEA:15753]
Step 2 of 2: adenylosuccinate lyase (EC 4.3.2.2). Genes: purB (JEOPIN946_00787, A0A6V7R9B1)
  N(6)-(1,2-dicarboxyethyl)-AMP = fumarate + AMP [RHEA:16853]
  (2S)-2-[5-amino-1-(5-phospho-beta-D-ribosyl)imidazole-4-carboxamido]succinate = 5-amino-1-(5-phospho-beta-D-ribosyl)imidazole-4-carboxamide + fumarate [RHEA:23920]
